AGORA2 Escherichia coli MS 79 10: genome-scale metabolic model of Escherichia coli MS 79 10 (version 2.01)
AGORA2 reconstructs the metabolism of human-associated microbes: drafts from KBase/ModelSEED refined with the DEMETER pipeline (Heinken et al. 2023, PMID 36658342).

The model has 1932 reactions, 1563 metabolites and 827 genes. Metabolites by compartment: cytosol 1141, extracellular space 211, periplasm 211.

Subsystems (reactions, genes):
- Transport, periplasmatic: 462, 0
- Exchange/demand reaction: 228, 102
- Glycerophospholipid metabolism: 190, 29
- Fatty acid synthesis: 127, 11
- Nucleotide interconversion: 69, 44
- Cell wall biosynthesis: 35, 21
- Arginine and proline metabolism: 34, 29
- Glycolysis/gluconeogenesis: 33, 40
- Reactions with no subsystem: 31, 13
- Lipopolysaccharide biosynthesis: 30, 19
- Ubiquinone and other terpenoid-quinone biosynthesis: 28, 16
- Valine, leucine, and isoleucine metabolism: 27, 22
- Phenylalanine metabolism: 27, 25
- Pentose phosphate pathway: 27, 23
- Citric acid cycle: 24, 25
- Pyruvate metabolism: 24, 37
- Pyrimidine synthesis: 23, 18
- Glycine, serine, alanine, and threonine metabolism: 22, 23
- Starch and sucrose metabolism: 22, 14
- Folate metabolism: 21, 17
- Methionine and cysteine metabolism: 19, 17
- Vitamin B12 metabolism: 18, 7
- Peptide metabolism: 18, 9
- NAD metabolism: 18, 15
- Fructose and mannose metabolism: 17, 18
- Glyoxylate and dicarboxylate metabolism: 17, 25
- Pentose and glucuronate interconversions: 16, 15
- Purine catabolism: 15, 17
- Lysine metabolism: 15, 8
- Tyrosine metabolism: 14, 13
- Vitamin B6 metabolism: 13, 11
- Aminosugar metabolism: 13, 13
- Purine synthesis: 13, 13
- Vitamin B2 metabolism: 13, 12
- Terpenoid backbone biosynthesis: 13, 8
- Pyrimidine catabolism: 12, 7
- Propanoate metabolism: 11, 15
- Tryptophan metabolism: 11, 7
- CoA synthesis: 11, 11
- Histidine metabolism: 11, 9
- Galactose metabolism: 11, 16
- Fatty acid oxidation: 10, 7
- Thiamine metabolism: 10, 9
- Alanine and aspartate metabolism: 10, 13
- Butanoate metabolism: 9, 9
- Glutamate metabolism: 9, 14
- Heme synthesis: 9, 8
- Glutathione metabolism: 8, 14
- Urea cycle: 7, 7
- Biotin metabolism: 7, 8
- Sulfur metabolism: 7, 9
- Ascorbate and aldarate metabolism: 6, 4
- Nitrogen metabolism: 6, 3
- Unassigned: 5, 3
- Nucleotide salvage pathway: 4, 4
- Cholesterol metabolism: 4, 3
- Plant polysaccharide degradation: 4, 3
- Bile acid metabolism: 3, 0
- Others: 3, 3
- Inositol phosphate metabolism: 3, 1
- ROS detoxification: 3, 6
- Aminobenzoate degradation: 2, 2
- Beta-alanine metabolism: 2, 2
- Biosynthesis of siderophore group nonribosomal peptides: 2, 2
- Nucleotide sugar metabolism: 2, 3
- tRNA Charging: 2, 2
- Drug metabolism: 2, 0
- Carbon fixation pathways in prokaryotes: 1, 2
- Benzoate degradation: 1, 0
- Transport, extracellular: 1, 0
- Tetrahydrobiopterin metabolism: 1, 1
- Miscellaneous: 1, 2
- Squalene and cholesterol synthesis: 1, 1
- Oxidative phosphorylation: 1, 1
- Lipoate metabolism: 1, 2
- Selenoamino acid metabolism: 1, 1
- Naphthalene degradation: 1, 2